RAF-independent MAPK1/3 activation

Organism: Bos taurus
Source: Reactome R-BTA-112409; GO: ERK1 and ERK2 cascade (GO:0070371)

Inferred computationally, by protein orthology, from the curated human pathway; names of forms and residue numbers follow that pathway's proteins.

Part of: ERK1/ERK2 pathway
Child pathways:
- MAPK3 (ERK1) activation

References, PMID: 22569528, 16377629, 18199641, 10655059, 21135874, 22535895, 17112607, 23954936, 19520853, 15659800, 16393692, 25378393

Steps in order:

Step 1. p-T,Y MAPKs dimerize
2 p-T,Y MAPKs → p-ERK dimer
Takes place in: cytosol
Where:
  p-T,Y MAPKs = any of p-T202,Y204-MAPK3, p-T185,Y187-MAPK1
  p-T202,Y204-MAPK3: with O-phospho-L-threonine at 202, O4'-phospho-L-tyrosine at 204
  p-T185,Y187-MAPK1: with O-phospho-L-threonine at 185, O4'-phospho-L-tyrosine at 187
  p-ERK dimer = any of p-T202, Y204 MAPK3 dimer, p-T185,Y187 MAPK1 dimer
  p-T202, Y204 MAPK3 dimer = complex of 2 p-T202,Y204-MAPK3
  p-T185,Y187 MAPK1 dimer = complex of 2 p-T185,Y187-MAPK1
References, PMID: 8394845, 22569528, 19279408, 19920141, 18775330, 9604935, 1545823, 15546878
Follows, from another pathway: Dissociation of phosphorylated MAP2Ks and MAPKs (in Frs2-mediated activation); Dissociation of RAS:RAF complex (in MAP2K and MAPK activation); Dissociation of p-T,Y-MAPK3:MAP2K1 (in MAPK3 (ERK1) activation)
Next: step 4, step 2, step 5
Leads on, in another pathway, to: Activated ERK1/2 threonine-phosphorylates FGFR1-associated FRS2 (in Negative regulation of FGFR1 signaling); MAPKs phosphorylate ETS1 and ETS2 (in Oncogene Induced Senescence); Activated ERK1/2 threonine-phosphorylates FGFR2-associated FRS2 (in Negative regulation of FGFR2 signaling); PTPN7 binds p-T,Y-MAPK (in Negative regulation of MAPK pathway); Activated ERK1/2 threonine-phosphorylates FGFR3-associated FRS2 (in Negative regulation of FGFR3 signaling); Activated ERK1/2 threonine-phosphorylates FGFR4-associated FRS2 (in Negative regulation of FGFR4 signaling); p-T,Y MAPK dimers translocate to nucleus (in Frs2-mediated activation)

Step 2. Phosphorylated MAPKs translocate into the nucleus
p-T,Y MAPK monomers and dimers [cytosol] → p-T,Y MAPK monomers and dimers [nucleoplasm]
Inhibited by: p-T,Y MAPK monomers and dimers:PEA15 [cytosol]
Where:
  p-T,Y MAPK monomers and dimers = any of p-ERK dimer, p-T,Y MAPKs
  p-T,Y MAPK monomers and dimers:PEA15 = complex of p-T,Y MAPK monomers and dimers, PEA15
References, PMID: 9927426, 12032311, 8394845, 22569528, 19279408, 19920141, 10508167, 18775330, 9604935, 1545823, 15546878, 11546808
Next: step 3
Leads on, in another pathway, to: MAPK3 (ERK1) and MAPK1 (ERK2) phosphorylate CEBPB (in Senescence-Associated Secretory Phenotype (SASP)); Phosphorylated MAPKs phosphorylate ATF-2 (in Activation of the AP-1 family of transcription factors); c-FOS activation by phospho ERK1/2 (in Oxidative Stress Induced Senescence); ERK1/2/5 activate RSK1/2/3 (in Senescence-Associated Secretory Phenotype (SASP)); ERK1/2 phosphorylates MSK1 (in ERK/MAPK targets)

Step 3. Nuclear DUSPs dephosphorylate MAPKs
H2O [cytosol] + p-T,Y MAPK monomers and dimers [nucleoplasm] → MAPK monomers and dimers [nucleoplasm] + Pi [nucleoplasm]
Catalysed by: nuclear MAPK DUSPs [nucleoplasm], protein tyrosine/serine/threonine phosphatase activity (EC 3.1.3)
Where:
  MAPK monomers and dimers = any of MAPK1, MAPK3, MAPK1 dimer, MAPK3 dimer
  MAPK1 dimer = complex of 2 MAPK1
  MAPK3 dimer = complex of 2 MAPK3
  nuclear MAPK DUSPs = any of DUSP5, DUSP1, DUSP2, DUSP4, DUSP8, DUSP10, DUSP16
References, PMID: 22569528, 20463170, 17208316

Step 4. PEA15 binds MAPK monomers and dimers
PEA15 + p-T,Y MAPK monomers and dimers → p-T,Y MAPK monomers and dimers:PEA15
Takes place in: cytosol
References, PMID: 11702783, 23575685, 14707138, 14506247

Step 5. Cytosolic DUSPs dephosphorylate MAPKs
H2O + p-T,Y MAPK monomers and dimers → Pi + MAPK monomers and dimers
Takes place in: cytosol
Catalysed by: cytosolic MAPK DUSPs, protein tyrosine/serine/threonine phosphatase activity (EC 3.1.3)
Where:
  cytosolic MAPK DUSPs = any of DUSP6, DUSP7, DUSP9, DUSP16, DUSP10, DUSP8
References, PMID: 22569528, 20463170, 17208316

Members (sub-pathways included) (22): CDK1, DUSP1, DUSP10, DUSP16, DUSP2, DUSP4, DUSP5, DUSP6, DUSP7, DUSP8, DUSP9, IL6, IL6R, IL6ST, JAK1, JAK2, MAP2K1, MAPK1, MAPK3, PEA15, PTPN11, TYK2